A KEGG organism pathway
Organism: Oenanthe melanoleuca (Eastern black-eared wheatear) (Eukaryotes > Animals > Birds > Passeriformes)
Genes are placed on KEGG's reference pathway by orthology. The organism may not use every step.

Reactions:
* OPC8-CoA => trans-2-Enoyl-OPC8-CoA. OPC8-CoA + FAD <=> trans-2-Enoyl-OPC8-CoA + FADH2 (R07888, EC 1.3.3.6). Catalysed by acyl-CoA oxidase: ACOX3 (130252192), ACOX1 (130260432).
* 3-Oxo-OPC8-CoA => OPC6-CoA. OPC6-CoA + Acetyl-CoA <=> CoA + 3-Oxo-OPC8-CoA (R07891, EC 2.3.1.16). Catalysed by acetyl-CoA acyltransferase 1: ACAA1 (130249977).
* OPC6-CoA => trans-2-Enoyl-OPC6-CoA. OPC6-CoA + FAD <=> trans-2-Enoyl-OPC6-CoA + FADH2 (R07892, EC 1.3.3.6). Catalysed by acyl-CoA oxidase: ACOX3, ACOX1.
* 3-Oxo-OPC6-CoA => OPC4-CoA. OPC4-CoA + Acetyl-CoA <=> CoA + 3-Oxo-OPC6-CoA (R07895, EC 2.3.1.16). Catalysed by acetyl-CoA acyltransferase 1: ACAA1.
* OPC4-CoA => trans-2-Enoyl-OPC4-CoA. OPC4-CoA + FAD <=> trans-2-Enoyl-OPC4-CoA + FADH2 (R07896, EC 1.3.3.6). Catalysed by acyl-CoA oxidase: ACOX3, ACOX1.
* 3-Oxo-OPC4-CoA => (+)-7-Isojasmonic acid CoA. (+)-7-Isojasmonic acid CoA + Acetyl-CoA <=> CoA + 3-Oxo-OPC4-CoA (R07899, EC 2.3.1.16). Catalysed by acetyl-CoA acyltransferase 1: ACAA1.
* (9Z,12Z,15Z)-Octadecatrienoic acid => Stearidonic acid. (9Z,12Z,15Z)-Octadecatrienoic acid + Reduced acceptor + Oxygen <=> Stearidonic acid + Acceptor + 2 H2O (R07861, EC 1.14.19.-). Catalysed by acyl-CoA 6-desaturase (Delta-6 desaturase): 130253519.
* Phosphatidylcholine => (9Z,12Z,15Z)-Octadecatrienoic acid. Phosphatidylcholine + H2O <=> 1-Acyl-sn-glycero-3-phosphocholine + (9Z,12Z,15Z)-Octadecatrienoic acid (R07859, EC 3.1.1.4). Catalysed by secretory phospholipase A2: 130252739, PLA2G12A (130252822), PLA2G12B (130255200), PLA2G10 (130259477), PLA2G3 (130259521), PLA2G1B (130259721), PROCA1 (130260754), 130261662, 130261732, 130261841; phospholipase B1, membrane-associated: PLB1 (130251401); cytosolic phospholipase A2: 130254066, PLA2G4F (130254067), 130254083, 130254085, 130254295, 130254296, PLA2G4A (130256377); calcium-independent phospholipase A2: PLA2G6 (130248480).

The pathway described above: alpha-Linolenic acid metabolism - Oenanthe melanoleuca (Eastern black-eared wheatear)
KEGG pathway oma00592
Class: Metabolism > Lipid metabolism
